L-histidine biosynthesis in Siminovitchia fortis

Class: Amino-acid biosynthesis. Proteins placed by automatic annotation (unreviewed entries).

Sub-pathway: L-histidine from 5-phospho-alpha-D-ribose 1-diphosphate
Step 1 of 9: ATP phosphoribosyltransferase (EC 2.4.2.17). Genes: hisG (D4N35_005870, A0A451GCC3)
  1-(5-phospho-beta-D-ribosyl)-ATP + diphosphate = 5-phospho-alpha-D-ribose 1-diphosphate + ATP [RHEA:18473]
Step 3 of 9: phosphoribosyl-AMP cyclohydrolase (EC 3.5.4.19); phosphoribosyl-ATP diphosphatase (EC 3.6.1.31). Genes: hisI (D4N35_005900, A0A451GCC6)
  1-(5-phospho-beta-D-ribosyl)-5'-AMP + H2O = 1-(5-phospho-beta-D-ribosyl)-5-[(5-phospho-beta-D-ribosylamino)methylideneamino]imidazole-4-carboxamide [RHEA:20049]
  1-(5-phospho-beta-D-ribosyl)-ATP + H2O = 1-(5-phospho-beta-D-ribosyl)-5'-AMP + diphosphate + H(+) [RHEA:22828]
Step 4 of 9: 1-(5-phosphoribosyl)-5-[(5-phosphoribosylamino)methylideneamino]imidazole-4-carboxamide isomerase (EC 5.3.1.16). Genes: hisA (D4N35_005890, A0A443IXU2)
  1-(5-phospho-beta-D-ribosyl)-5-[(5-phospho-beta-D-ribosylamino)methylideneamino]imidazole-4-carboxamide = 5-[(5-phospho-1-deoxy-D-ribulos-1-ylimino)methylamino]-1-(5-phospho-beta-D-ribosyl)imidazole-4-carboxamide [RHEA:15469]
Step 5 of 9: imidazole glycerol-phosphate synthase (EC 4.3.2.10). Genes: hisF (D4N35_005895, A0A451GCC5)
  5-[(5-phospho-1-deoxy-D-ribulos-1-ylimino)methylamino]-1-(5-phospho-beta-D-ribosyl)imidazole-4-carboxamide + L-glutamine = D-erythro-1-(imidazol-4-yl)glycerol 3-phosphate + 5-amino-1-(5-phospho-beta-D-ribosyl)imidazole-4-carboxamide + L-glutamate + H(+) [RHEA:24793]
Step 6 of 9: imidazoleglycerol-phosphate dehydratase (EC 4.2.1.19). Genes: hisB (D4N35_005885, A0A443IY17)
  D-erythro-1-(imidazol-4-yl)glycerol 3-phosphate = 3-(imidazol-4-yl)-2-oxopropyl phosphate + H2O [RHEA:11040]
Step 7 of 9: histidinol-phosphate transaminase (EC 2.6.1.9). Genes: hisC (D4N35_009870, A0A443IRZ6)
  L-histidinol phosphate + 2-oxoglutarate = 3-(imidazol-4-yl)-2-oxopropyl phosphate + L-glutamate [RHEA:23744]
Step 9 of 9: histidinol dehydrogenase (EC 1.1.1.23). Genes: hisD (D4N35_005875, A0A443IXJ2)
  L-histidinol + 2 NAD(+) + H2O = L-histidine + 2 NADH + 3 H(+) [RHEA:20641]

Not placed at a step:
Other members. Genes: hisZ (D4N35_005865, A0A451GCC2)
